Organism: Paraburkholderia silviterrae. Proteins placed by automatic annotation (unreviewed entries).

Sub-pathway: 1-deoxy-D-xylulose 5-phosphate from D-glyceraldehyde 3-phosphate and pyruvate
Step 1 of 1: 1-deoxy-D-xylulose-5-phosphate synthase (EC 2.2.1.7). Genes: dxs (EYW47_02465, A0A4R5MG58)
  D-glyceraldehyde 3-phosphate + pyruvate + H(+) = 1-deoxy-D-xylulose 5-phosphate + CO2 [RHEA:12605]

Pathway: 1-deoxy-D-xylulose 5-phosphate biosynthesis (metabolic intermediate biosynthesis) in Paraburkholderia silviterrae.
